MapMan bin: Amino acid metabolism > biosynthesis > glutamate family > arginine and ornithine transporter
Species: Oryza alta
Database: MapMan bin assignment (PLAZA 5.0)
Identifier: 4.1.1.3
Parent bin: Amino acid metabolism > biosynthesis > glutamate family

Genes assigned to this bin (2):
- GWHGAZTO011549
- GWHGAZTO063791
